Protein glycosylation in Portunus trituberculatus

Class: Protein modification. Proteins placed by automatic annotation (unreviewed entries).

Member: alpha-1,3-mannosyl-glycoprotein 2-beta-N-acetylglucosaminyltransferase (EC 2.4.1.101). Genes: MGAT1 (E2C01_016123, A0A5B7DPE9), POMGNT1_17 (E2C01_022621, A0A5B7E5U8), POMGNT1_2 (E2C01_024203, A0A5B7E9X9), POMGNT1_1 (E2C01_025129, A0A5B7EEW1), Pomgnt1_1 (E2C01_026183, A0A5B7EIG5), Pomgnt1_4 (E2C01_064485, A0A5B7HJ76), Mgat1 (E2C01_085331, A0A5B7IXJ6), Pomgnt1_3 (E2C01_082010, A0A5B7J2N0)
  N(4)-(alpha-D-Man-(1->3)-[alpha-D-Man-(1->3)-[alpha-D-Man-(1->6)]-alpha-D-Man-(1->6)]-beta-D-Man-(1->4)-beta-D-GlcNAc-(1->4)-beta-D-GlcNAc)-L-asparaginyl-[protein] (N-glucan mannose isomer 5A1,2) + UDP-N-acetyl-alpha-D-glucosamine = N(4)-{beta-D-GlcNAc-(1->2)-alpha-D-Man-(1->3)-[alpha-D-Man-(1->3)-[alpha-D-Man-(1->6)]-alpha-D-Man-(1->6)]-beta-D-Man-(1->4)-beta-D-GlcNAc-(1->4)-beta-D-GlcNAc}-L-asparaginyl-[protein] + UDP + H(+) [RHEA:11456]
Member: alpha-1,6-mannosyl-glycoprotein 2-beta-N-acetylglucosaminyltransferase (EC 2.4.1.143). Genes: MGAT2_0 (E2C01_006091, A0A5B7CVY8), MGAT2_1 (E2C01_016429, A0A5B7DR33)
  an N(4)-{beta-D-GlcNAc-(1->2)-alpha-D-Man-(1->3)-[alpha-D-Man-(1->6)]-beta-D-Man-(1->4)-beta-D-GlcNAc-(1->4)-beta-D-GlcNAc}-L-asparaginyl-[protein] + UDP-N-acetyl-alpha-D-glucosamine = N(4)-{beta-D-GlcNAc-(1->2)-alpha-D-Man-(1->3)-[beta-D-GlcNAc-(1->2)-alpha-D-Man-(1->6)]-beta-D-Man-(1->4)-beta-D-GlcNAc-(1->4)-beta-D-GlcNAc}-L-asparaginyl-[protein] + UDP + H(+) [RHEA:12941]
Member: UDP-N-acetylglucosamine--dolichyl-phosphate N-acetylglucosaminephosphotransferase (EC 2.7.8.15). Genes: DPAGT1 (E2C01_041746, A0A5B7FRH5)
  a di-trans,poly-cis-dolichyl phosphate + UDP-N-acetyl-alpha-D-glucosamine = an N-acetyl-alpha-D-glucosaminyl-diphospho-di-trans,poly-cis-dolichol + UMP [RHEA:13289]
Member: dolichyldiphosphatase (EC 3.6.1.43). Genes: DOLPP1 (E2C01_001034, A0A5B7CJ75)
  a di-trans,poly-cis-dolichyl diphosphate + H2O = a di-trans,poly-cis-dolichyl phosphate + phosphate + H(+) [RHEA:14385]
Member: dolichyl-phosphate beta-D-mannosyltransferase (EC 2.4.1.83). Genes: Dpm1 (E2C01_016716, A0A5B7DRA3)
  a di-trans,poly-cis-dolichyl phosphate + GDP-alpha-D-mannose = a di-trans,poly-cis-dolichyl beta-D-mannosyl phosphate + GDP [RHEA:21184]
Member: dolichyl-diphosphooligosaccharide--protein glycotransferase (EC 2.4.99.18). Genes: stt-3 (E2C01_005275, A0A5B7CW87)
  a di-trans,poly-cis-dolichyl diphosphooligosaccharide + L-asparaginyl-[protein] = N(4)-(oligosaccharide-(1->4)-N-acetyl-beta-D-glucosaminyl-(1->4)-N-acetyl-beta-D-glucosaminyl)-L-asparaginyl-[protein] + a di-trans,poly-cis-dolichyl diphosphate + H(+) [RHEA:22980]
Member: galactosylgalactosylxylosylprotein 3-beta-glucuronosyltransferase (EC 2.4.1.135). Genes: B3GAT1_1 (E2C01_000937, A0A5B7CFF2), GlcAT-S_0 (E2C01_018689, A0A5B7DV44), GlcAT-P_3 (E2C01_020527, A0A5B7E0Q1), B3gat3 (E2C01_020199, A0A5B7E137), MAN2B1_0 (E2C01_020529, A0A5B7E1R5), GlcAT-P_5 (E2C01_053532, A0A5B7GH10), GlcAT-P_1 (E2C01_073694, A0A5B7I3P0), GlcAT-P_4 (E2C01_074328, A0A5B7I7S1), GlcAT-P_2 (E2C01_075481, A0A5B7IF59), B3GAT1_0 (E2C01_084982, A0A5B7J5F5)
  3-O-(beta-D-galactosyl-(1->3)-beta-D-galactosyl-(1->4)-beta-D-xylosyl)-L-seryl-[protein] + UDP-alpha-D-glucuronate = 3-O-(beta-D-GlcA-(1->3)-beta-D-Gal-(1->3)-beta-D-Gal-(1->4)-beta-D-Xyl)-L-seryl-[protein] + UDP + H(+) [RHEA:24168]
Member: GDP-Man:Man3GlcNAc2-PP-dolichol alpha-1,2-mannosyltransferase (EC 2.4.1.131). Genes: alg11 (E2C01_039029, A0A5B7FJL8)
  an alpha-D-Man-(1->3)-[alpha-D-Man-(1->6)]-beta-D-Man-(1->4)-beta-D-GlcNAc-(1->4)-alpha-D-GlcNAc-diphospho-di-trans,poly-cis-dolichol + 2 GDP-alpha-D-mannose = an alpha-D-Man-(1->2)-alpha-D-Man-(1->2)-alpha-D-Man-(1->3)-[alpha-D-Man-(1->6)]-beta-D-Man-(1->4)-beta-D-GlcNAc-(1->4)-alpha-D-GlcNAc-diphospho-di-trans,poly-cis-dolichol + 2 GDP + 2 H(+) [RHEA:29523]
Member: dolichyl-P-Man:Man7GlcNAc2-PP-dolichol alpha-1,6-mannosyltransferase (EC 2.4.1.260). Genes: E2C01_002191 (A0A5B7CMH5)
  an alpha-D-Man-(1->2)-alpha-D-Man-(1->2)-alpha-D-Man-(1->3)-[alpha-D-Man-(1->2)-alpha-D-Man-(1->3)-alpha-D-Man-(1->6)]-beta-D-Man-(1->4)-beta-D-GlcNAc-(1->4)-alpha-D-GlcNAc-diphospho-di-trans,poly-cis-dolichol + a di-trans,poly-cis-dolichyl beta-D-mannosyl phosphate = an alpha-D-Man-(1->2)-alpha-D-Man-(1->2)-alpha-D-Man-(1->3)-[alpha-D-Man-(1->2)-alpha-D-Man-(1->3)-[alpha-D-Man-(1->6)]-alpha-D-Man-(1->6)]-beta-D-Man-(1->4)-beta-D-GlcNAc-(1->4)-alpha-D-GlcNAc-diphospho-di-trans,poly-cis-dolichol + a di-trans,poly-cis-dolichyl phosphate + H(+) [RHEA:29535]
Member: dolichyl-phosphate-mannose--protein mannosyltransferase (EC 2.4.1.109). Genes: rt (E2C01_010519, A0A5B7D8V9)
  a di-trans,poly-cis-dolichyl beta-D-mannosyl phosphate + L-threonyl-[protein] = 3-O-(alpha-D-mannosyl)-L-threonyl-[protein] + a di-trans,poly-cis-dolichyl phosphate + H(+) [RHEA:53396]
  a di-trans,poly-cis-dolichyl beta-D-mannosyl phosphate + L-seryl-[protein] = 3-O-(alpha-D-mannosyl)-L-seryl-[protein] + a di-trans,poly-cis-dolichyl phosphate + H(+) [RHEA:17377]
Member. Genes: Ugt (E2C01_023128, A0A5B7E954)
  N(4)-(alpha-D-Man-(1->2)-alpha-D-Man-(1->2)-alpha-D-Man-(1->3)-[alpha-D-Man-(1->2)-alpha-D-Man-(1->3)-[alpha-D-Man-(1->2)-alpha-D-Man-(1->6)]-alpha-D-Man-(1->6)]-beta-D-Man-(1->4)-beta-D-GlcNAc-(1->4)-beta-D-GlcNAc)-L-asparaginyl-[protein] (N-glucan mannose isomer 9A1,2,3B1,2,3) + UDP-alpha-D-glucose = N(4)-(alpha-D-Glc-(1->3)-alpha-D-Man-(1->2)-alpha-D-Man-(1->2)-alpha-D-Man-(1->3)-[alpha-D-Man-(1->2)-alpha-D-Man-(1->3)-[alpha-D-Man-(1->2)-alpha-D-Man-(1->6)]-alpha-D-Man-(1->6)]-beta-D-Man-(1->4)-beta-D-GlcNAc-(1->4)-beta-D-GlcNAc)-L-asparaginyl-[protein] + UDP + H(+) [RHEA:61304]
Member: peptide-O-fucosyltransferase (EC 2.4.1.221). Genes: O-fut1_1 (E2C01_046709, A0A5B7G5J5), O-fut1_0 (E2C01_046046, A0A5B7G6K1)
  L-seryl-[protein] + GDP-beta-L-fucose = 3-O-(alpha-L-fucosyl)-L-seryl-[protein] + GDP + H(+) [RHEA:63644]
  L-threonyl-[protein] + GDP-beta-L-fucose = 3-O-(alpha-L-fucosyl)-L-threonyl-[protein] + GDP + H(+) [RHEA:70491]
Member: polyprenal reductase (EC 1.3.1.94). Genes: E2C01_054836 (A0A5B7GKN4)
  a di-trans,poly-cis-dolichal + NADP(+) = a di-trans,poly-cis-polyprenal + NADPH + H(+) [RHEA:80727]
Other members. Genes: bre-4_3 (E2C01_000034, A0A5B7CD18), RPN1 (E2C01_000293, A0A5B7CEA4), C1GalTA_1 (E2C01_001681, A0A5B7CHX9), C1GalTA_4 (E2C01_002801, A0A5B7CRP9), FucTC_5 (E2C01_004843, A0A5B7CSF3), ALG6 (E2C01_005260, A0A5B7CT17), Stt3b (E2C01_005277, A0A5B7CTV0), POMGNT1_7 (E2C01_004822, A0A5B7CU10), GALNT11 (E2C01_008745, A0A5B7D2N1), FucTC_0 (E2C01_017202, A0A5B7DRR4), FucTA_1 (E2C01_017048, A0A5B7DSE4), FucTC_2 (E2C01_019987, A0A5B7E0W5), Rpn2_1 (E2C01_022227, A0A5B7E4V7), B4galt4 (E2C01_022211, A0A5B7E6N1), E2C01_025286 (A0A5B7EF26), FucTC_3 (E2C01_029754, A0A5B7EP65), Ost48_1 (E2C01_030990, A0A5B7ERW2), FUT2 (E2C01_029906, A0A5B7ETA1), bre-4_2 (E2C01_032031, A0A5B7F094), ALG8 (E2C01_033681, A0A5B7F3B2), FucTC_6 (E2C01_036017, A0A5B7FAP8), E2C01_039969 (A0A5B7FLG0), Fut7_1 (E2C01_042929, A0A5B7FUW8), Ost48_0 (E2C01_044504, A0A5B7FZE8), FUT1_2 (E2C01_054334, A0A5B7GSG5), Fut1_0 (E2C01_054296, A0A5B7GST4), Fut1_1 (E2C01_059555, A0A5B7GYI4), ddost (E2C01_067830, A0A5B7HXU6), Alg8 (E2C01_079241, A0A5B7IGG2), B4galt2 (E2C01_078939, A0A5B7IIC7), FUT1_0 (E2C01_078431, A0A5B7IMW2), FucTA_0 (E2C01_078984, A0A5B7IPE6), RPN2 (E2C01_091648, A0A5B7JI25)
